# Oxidative phosphorylation - Bradyrhizobium amphicarpaeae
KEGG pathway brq00190
Organism: Bradyrhizobium amphicarpaeae (Prokaryotes > Bacteria > Alphaproteobacteria > Bradyrhizobium)
Projected from a reference pathway through KEGG orthologs, so not all of it need apply to this organism.
Class: Metabolism > Energy metabolism

[Reactions]
- Succinate + Quinone => Fumarate + Hydroquinone. Quinone + Succinate <=> Hydroquinone + Fumarate (R02164, EC 1.3.5.1). Catalysed by succinate dehydrogenase flavoprotein subunit: sdhA (CIT40_32885); succinate dehydrogenase iron-sulfur subunit: CIT40_32880; succinate dehydrogenase cytochrome b subunit: sdhC (CIT40_32895); succinate dehydrogenase membrane anchor subunit: sdhD (CIT40_32890).
- Ubiquinone + NADH + H+ => Ubiquinol + NAD+. Ubiquinone + NADH + H+ + 4 H+ <=> Ubiquinol + NAD+ + 4 H+ (R11945, EC 7.1.1.2). Catalysed by NADH-quinone oxidoreductase subunit A: CIT40_16990; NADH-quinone oxidoreductase subunit B: CIT40_16985; NADH-quinone oxidoreductase subunit C: CIT40_16980; NADH-quinone oxidoreductase subunit D: CIT40_16975; NADH-quinone oxidoreductase subunit E: nuoE (CIT40_16965); NADH-quinone oxidoreductase subunit F: nuoF (CIT40_16955); NADH-quinone oxidoreductase subunit G: nuoG (CIT40_16950); NADH-quinone oxidoreductase subunit H: nuoH (CIT40_16945); NADH-quinone oxidoreductase subunit I: nuoI (CIT40_16940); NADH-quinone oxidoreductase subunit J: CIT40_16935; NADH-quinone oxidoreductase subunit K: nuoK (CIT40_16930); NADH-quinone oxidoreductase subunit L: nuoL (CIT40_16925); NADH-quinone oxidoreductase subunit M: CIT40_16920; NADH-quinone oxidoreductase subunit N: nuoN (CIT40_16915).

[Other genes on the map]
- CIT40_08185: NAD(P)/FAD-dependent oxidoreductase [K03885; EC 1.6.5.9]
- CIT40_30190: NAD(P)/FAD-dependent oxidoreductase [K03885; EC 1.6.5.9]
- petA (CIT40_06890): ubiquinol-cytochrome c reductase iron-sulfur subunit [K00411; EC 7.1.1.8]
- fbcH (CIT40_06895): cytochrome b/c1 [K00410]
- CIT40_02250: heme o synthase [K02257; EC 2.5.1.141]
- cyoD (CIT40_01630): cytochrome o ubiquinol oxidase subunit IV [K02300]
- cyoD (CIT40_08060): cytochrome o ubiquinol oxidase subunit IV [K02300]
- CIT40_02265: cytochrome c oxidase subunit 3 [K02276; EC 7.1.1.9]
- ctaD (CIT40_02245): cytochrome c oxidase subunit I [K02274; EC 7.1.1.9]
- CIT40_15070: b(o/a)3-type cytochrome-c oxidase subunit 1 [K02274; EC 7.1.1.9]
- coxB (CIT40_02240): cytochrome c oxidase subunit II [K02275; EC 7.1.1.9]
- CIT40_15075: cytochrome C oxidase subunit II [K02275; EC 7.1.1.9]
- CIT40_02260: cytochrome c oxidase assembly protein [K02258]
- CIT40_17250: COX15/CtaA family protein [K02259; EC 1.17.99.9]
- ccoN (CIT40_08310): cytochrome-c oxidase, cbb3-type subunit I [K00404; EC 7.1.1.9]
- ccoO (CIT40_08315): cytochrome-c oxidase, cbb3-type subunit II [K00405]
- CIT40_08320: CcoQ/FixQ family Cbb3-type cytochrome c oxidase assembly chaperone [K00407]
- ccoP (CIT40_08325): cytochrome-c oxidase, cbb3-type subunit III [K00406]
- cyoC (CIT40_01635): cytochrome o ubiquinol oxidase subunit III [K02299]
- CIT40_08055: cytochrome (ubi)quinol oxidase subunit III [K02299]
- cyoB (CIT40_01640): cytochrome o ubiquinol oxidase subunit I [K02298; EC 7.1.1.3]
- cyoB (CIT40_08050): cytochrome o ubiquinol oxidase subunit I [K02298; EC 7.1.1.3]
- cyoA (CIT40_01645): ubiquinol oxidase subunit II [K02297; EC 7.1.1.3]
- CIT40_08045: cytochrome ubiquinol oxidase subunit II [K02297; EC 7.1.1.3]
- CIT40_30315: cytochrome ubiquinol oxidase subunit I [K00425; EC 7.1.1.7]
- cydB (CIT40_30320): cytochrome d ubiquinol oxidase subunit II [K00426; EC 7.1.1.7]
- cycA (CIT40_03765): cytochrome c-550 CycA [K08738]
- CIT40_13900: c-type cytochrome [K08738]
- CIT40_23870: c-type cytochrome [K08738]
- CIT40_25060: c-type cytochrome [K08738]
- CIT40_27980: cytochrome c family protein [K08738]
- atpA (CIT40_00205): F0F1 ATP synthase subunit alpha [K02111; EC 7.1.2.2, 7.2.2.1]
- atpD (CIT40_00215): F0F1 ATP synthase subunit beta [K02112; EC 7.1.2.2, 7.2.2.1]
- CIT40_00210: F0F1 ATP synthase subunit gamma [K02115]
- CIT40_00200: F0F1 ATP synthase subunit delta [K02113]
- CIT40_00220: F0F1 ATP synthase subunit epsilon [K02114]
- CIT40_02330: F0F1 ATP synthase subunit A [K02108]
- CIT40_02315: ATP F0F1 synthase subunit B [K02109]
- CIT40_02320: F0F1 ATP synthase subunit B [K02109]
- CIT40_02325: F0F1 ATP synthase subunit C [K02110]
- ppa (CIT40_32730): inorganic diphosphatase [K01507; EC 3.6.1.1]
- CIT40_13315: RNA degradosome polyphosphate kinase [K00937; EC 2.7.4.1]
- ppk2 (CIT40_08580): polyphosphate kinase 2 [K22468; EC 2.7.4.34]
- ppk2 (CIT40_19430): polyphosphate kinase 2 [K22468; EC 2.7.4.34]

[Compounds on the reference map, across all species]
H2O; ATP; NAD+; NADH; Oxygen; ADP; Orthophosphate; Diphosphate; Succinate; H+; Fumarate; Triphosphate

[Modules complete in this genome]
- Cytochrome c oxidase, cbb3-type (M00156)
- NADH:quinone oxidoreductase, prokaryotes (M00144)
- Succinate dehydrogenase, prokaryotes (M00149)
- Cytochrome bc1 complex respiratory unit (M00151)
- Cytochrome c oxidase, prokaryotes (M00155)
- Cytochrome o ubiquinol oxidase (M00417)
- F-type ATPase, prokaryotes and chloroplasts (M00157)
